KEGG_CENTROMERE_PROTEIN_O
Populus trichocarpa, PlantGSEA

centromere protein O

Genes (1):
Potri.018G005900
